Alanine and Aspartate Metabolism in Parapedobacter indicus RK1
Subsystem of EMBL GEMs Parapedobacter indicus RK1, a genome-scale metabolic model of Parapedobacter indicus RK1. It holds 6 reactions and 9 genes.
The model file names no subsystems; reactions are grouped by the subsystem or pathway that their identifiers have in BiGG, VMH, KEGG or MetaCyc, so a group may be only a fragment of its pathway.

reaction | equation | compartment | EC | gene rule | PMID
ALAR: Alanine racemase | L-Alanine <=> D-Alanine | cytosol | 5.1.1.1 | WP_090626591.1 | -
ALATA_L: L-alanine transaminase | 2-Oxoglutarate + L-Alanine <=> L-Glutamate + Pyruvate | cytosol | 2.6.1.2 | WP_090624200.1 or WP_090629151.1 | -
ASPTA: Aspartate transaminase | 2-Oxoglutarate + L-Aspartate <=> L-Glutamate + Oxaloacetate | cytosol | 2.6.1.1 | WP_090624200.1 or WP_090626029.1 or WP_090629151.1 or WP_090629183.1 or WP_090632332.1 | -
ASNNpp: L-asparaginase | L-Asparagine + H2O => L-Aspartate + Ammonium | periplasm | 3.5.1.38 | WP_090623308.1 | -
ASNN: L-asparaginase | L-Asparagine + H2O => L-Aspartate + Ammonium | cytosol | 3.5.1.38 | WP_090623308.1 or WP_090625249.1 | -
ASNS1: Asparagine synthase (glutamine-hydrolysing) | L-Aspartate + ATP + L-Glutamine + H2O => AMP + L-Asparagine + L-Glutamate + H+ + Diphosphate | cytosol | 6.3.5.4 | WP_090626362.1 | -

Genes: WP_090626591.1, WP_090624200.1, WP_090629151.1, WP_090623308.1, WP_090625249.1, WP_090626362.1, WP_090626029.1, WP_090629183.1, WP_090632332.1